# Biosynthesis of siderophore group nonribosomal peptides - Burkholderia stabilis
KEGG pathway bstl01053
Organism: Burkholderia stabilis (Prokaryotes > Bacteria > Betaproteobacteria > Burkholderia)
Projected from a reference pathway through KEGG orthologs, so not all of it need apply to this organism.
Class: Metabolism > Metabolism of terpenoids and polyketides

[Reactions]
- Chorismate <=> Isochorismate (R01717, EC 5.4.4.2). Catalysed by salicylate biosynthesis isochorismate synthase: BBJ41_24900.
- Isochorismate => Salicylate. Isochorismate <=> Salicylate + Pyruvate (R06602, EC 4.2.99.21). Catalysed by isochorismate pyruvate lyase: BBJ41_24895.

[Other genes on the map]
- BBJ41_24885: 2,3-dihydroxybenzoate-AMP ligase [K12238; EC 6.2.1.61]
- BBJ41_24875: non-ribosomal peptide synthetase [K12239; EC 6.2.1.69]
- BBJ41_24870: non-ribosomal peptide synthetase [K12240; EC 6.2.1.69]
- BBJ41_24865: oxidoreductase [K12241]
